Glycolysis in Denitratisoma oestradiolicum

Class: Carbohydrate degradation. Proteins placed by automatic annotation (unreviewed entries).

Sub-pathway: D-glyceraldehyde 3-phosphate and glycerone phosphate from D-glucose
Step 2 of 4: glucose-6-phosphate isomerase (EC 5.3.1.9). Genes: pgi (DENOEST_3582, A0A6S6YDE5)
  alpha-D-glucose 6-phosphate = beta-D-fructose 6-phosphate [RHEA:11816]
Step 3 of 4: diphosphate--fructose-6-phosphate 1-phosphotransferase (EC 2.7.1.90). Genes: pfp (DENOEST_3241, A0A6S6Y1I2)
  beta-D-fructose 6-phosphate + diphosphate = beta-D-fructose 1,6-bisphosphate + phosphate + H(+) [RHEA:13613]
Step 3 of 4: 6-phosphofructokinase (EC 2.7.1.11). Genes: pfkA (DENOEST_3240, A0A6S6XWK0)
  beta-D-fructose 6-phosphate + ATP = beta-D-fructose 1,6-bisphosphate + ADP + H(+) [RHEA:16109]
Step 4 of 4: fructose-bisphosphate aldolase (EC 4.1.2.13). Genes: fda (DENOEST_3278, A0A6S6YRQ9)
  beta-D-fructose 1,6-bisphosphate = D-glyceraldehyde 3-phosphate + dihydroxyacetone phosphate [RHEA:14729]

Sub-pathway: D-glyceraldehyde 3-phosphate from glycerone phosphate
Step 1 of 1: triose-phosphate isomerase (EC 5.3.1.1). Genes: tpiA (DENOEST_0947, A0A6S6XZ01)
  D-glyceraldehyde 3-phosphate = dihydroxyacetone phosphate [RHEA:18585]

Sub-pathway: pyruvate from D-glyceraldehyde 3-phosphate
Step 2 of 5: phosphoglycerate kinase (EC 2.7.2.3). Genes: pgk (DENOEST_3280, A0A6S6XWQ4)
  (2R)-3-phosphoglycerate + ATP = (2R)-3-phospho-glyceroyl phosphate + ADP [RHEA:14801]
Step 3 of 5: phosphoglycerate mutase (2,3-diphosphoglycerate-dependent) (EC 5.4.2.11); phosphoglycerate mutase (2,3-diphosphoglycerate-independent) (EC 5.4.2.12). Genes: gpmA (DENOEST_0421, A0A6S6XP05)
  (2R)-2-phosphoglycerate = (2R)-3-phosphoglycerate [RHEA:15901]
Step 4 of 5: phosphopyruvate hydratase (EC 4.2.1.11). Genes: eno (DENOEST_2314, A0A6S6XX81)
  (2R)-2-phosphoglycerate = phosphoenolpyruvate + H2O [RHEA:10164]
Step 5 of 5: pyruvate kinase (EC 2.7.1.40). Genes: pykA (DENOEST_3279, A0A6S6XZM7)
  pyruvate + ATP = phosphoenolpyruvate + ADP + H(+) [RHEA:18157]
